Oxylipin biosynthesis in Actinidia deliciosa

Class: Lipid metabolism. Proteins placed by automatic annotation (unreviewed entries).

Other members. Genes: Q0ZDG1, Q0ZDG2
